Amino Acid Metabolism in Flavobacterium filum DSM 17961
Subsystem of EMBL GEMs Flavobacterium filum DSM 17961, a genome-scale metabolic model of Flavobacterium filum DSM 17961. It holds 4 reactions and 3 genes.
The model file names no subsystems; reactions are grouped by the subsystem or pathway that their identifiers have in BiGG, VMH, KEGG or MetaCyc, so a group may be only a fragment of its pathway.

- L-Alanine + H2O + NAD+ => H+ + NADH + Ammonium + Pyruvate in the cytosol. L-alanine dehydrogenase (EC 1.4.1.1), encoded by WP_026711157.1.
- ATP + CoA + Indole 3 acetate => AMP + Diphosphate + S-2-(indol-3-yl)acetyl-CoA in the cytosol. Phenylacetate-CoA ligase (indoleacetate), encoded by WP_026709769.1.
- L-Glutamate 5-semialdehyde + H2O + NAD+ => L-Glutamate + 2 H+ + NADH in the cytosol. PUTA3 (EC 1.2.1.88), encoded by WP_026710532.1.
- L-Homoserine + O-Phospho-L-serine => O-Phospho-L-homoserine + L-Serine in the cytosol. Phosphoserine:homoserine phosphotransferase, no gene assigned.